One subsystem of EMBL GEMs Kordia zhangzhouensis MCCC 1A00726, a genome-scale metabolic model of Kordia zhangzhouensis MCCC 1A00726: 10 reactions and 7 genes.
The model file names no subsystems; reactions are grouped by the subsystem or pathway that their identifiers have in BiGG, VMH, KEGG or MetaCyc, so a group may be only a fragment of its pathway.

1. Dihydroxy acid dehydratase  2 3 dihydroxy 3 methylpentanoate
   (R)-2,3-Dihydroxy-3-methylpentanoate -> H2O + R 2 Oxo 3 methylpentanoate  (cytosol)

2. Isoleucine dehydrogenase, EC 1.4.1.20, 1.4.1.9
   H2O + L-Isoleucine + NAD+ <-> H+ + NADH + Ammonium + R 2 Oxo 3 methylpentanoate  (cytosol)
   Genes: WP_046744687.1

3. Imidazole glycerol 3 phosphate synthase, EC 2.4.2.-, 4.1.3.-, 4.3.2.
   L-Glutamine + 5-[(5-phospho-1-deoxyribulos-1-ylamino)methylideneamino]-1-(5-phosphoribosyl)imidazole-4-carboxamide -> 5-Amino-1-(5-Phospho-D-ribosyl)imidazole-4-carboxamide + D-erythro-1-(Imidazol-4-yl)glycerol 3-phosphate + L-Glutamate + 2 H+  (cytosol)
   Genes: WP_046745547.1

4. Imidazolonepropionase, EC 3.5.2, 3.5.2.7
   H2O + 4-Imidazolone-5-propanoate -> N-Formimidoyl-L-glutamate  (cytosol)
   Genes: WP_046744815.1

5. Methylmalonate semialdehyde dehydrogenase  acylating
   CoA + NAD+ + S Methylmalonate semialdehyde -> CO2 + NADH + Propanoyl-CoA  (cytosol)

6. Ornithine carbamoyltransferase, EC 2.1.3.3
   Carbamoyl phosphate + L Ornithine <-> L-Citrulline + H+ + Phosphate  (cytosol)
   Genes: WP_046743718.1

7. Phosphoribosyl AMP cyclohydrolase, EC 3.5.4.19
   H+ + H2O + 1-(5-Phosphoribosyl)-AMP -> 1-(5-Phosphoribosyl)-5-[(5-phosphoribosylamino)methylideneamino]imidazole-4-carboxamide  (cytosol)
   Genes: WP_046745546.1

8. Tryptophanase  L cysteine, EC 4.4.1.1, 4.4.1.28, 4.4.1.8
   L-Cysteine + H2O -> H+ + Hydrogen sulfide + Ammonium + Pyruvate  (cytosol)
   Genes: WP_046743277.1

9. L methionine S oxide reductase  trdrd, EC 1.8.4.13, 1.8.4.14
   Reduced thioredoxin + L Methionine S oxide -> H2O + L-Methionine + Oxidized thioredoxin  (cytosol)
   Genes: WP_046743239.1

10. L methionine S oxide reductase  H2O2
   Hydrogen peroxide + L-Methionine -> H2O + L Methionine S oxide  (cytosol)
   Genes: WP_046743239.1

Genes: WP_046745547.1, WP_046744687.1, WP_046744815.1, WP_046743239.1, WP_046743718.1, WP_046745546.1, WP_046743277.1

Subsystem: Amino acids and related molecules